MapMan bin: Solute transport > carrier-mediated transport > DMT superfamily > solute transporter (UmamiT)
Species: Secale cereale
Database: MapMan bin assignment (PLAZA 5.0)
Identifier: 24.2.1.5
Parent bin: Solute transport > carrier-mediated transport > DMT superfamily

Genes assigned to this bin (79):
GWHGASIY000149, GWHGASIY000359, GWHGASIY001936, GWHGASIY003276, GWHGASIY003280, GWHGASIY003381, GWHGASIY003569, GWHGASIY004046, GWHGASIY007939, GWHGASIY007940, GWHGASIY008074, GWHGASIY008678, GWHGASIY008912, GWHGASIY011143, GWHGASIY011202, GWHGASIY011210, GWHGASIY011837, GWHGASIY011838, GWHGASIY012484, GWHGASIY012505, GWHGASIY012539, GWHGASIY015806, GWHGASIY016296, GWHGASIY016326, GWHGASIY016364,
GWHGASIY018172, GWHGASIY018188, GWHGASIY019712, GWHGASIY020114, GWHGASIY021092, GWHGASIY021763, GWHGASIY021764, GWHGASIY021766, GWHGASIY021973, GWHGASIY022812, GWHGASIY022862, GWHGASIY023020, GWHGASIY023326, GWHGASIY023330, GWHGASIY023607, GWHGASIY023877, GWHGASIY023883, GWHGASIY023884, GWHGASIY023886, GWHGASIY024587, GWHGASIY026282, GWHGASIY026283, GWHGASIY028923, GWHGASIY029570, GWHGASIY030070,
GWHGASIY030074, GWHGASIY032901, GWHGASIY033453, GWHGASIY033454, GWHGASIY033455, GWHGASIY033456, GWHGASIY033457, GWHGASIY033461, GWHGASIY033462, GWHGASIY034845, GWHGASIY035635, GWHGASIY037247, GWHGASIY037985, GWHGASIY038140, GWHGASIY038670, GWHGASIY039217, GWHGASIY040500, GWHGASIY040503, GWHGASIY041423, GWHGASIY041424, GWHGASIY041500, GWHGASIY041504, GWHGASIY043369, GWHGASIY043452, GWHGASIY043535,
GWHGASIY043571, GWHGASIY043658, GWHGASIY043840, GWHGASIY043849
